MapMan bin: Protein biosynthesis > ribosome biogenesis > small ribosomal subunit (SSU) > SSU proteome > component RPS19
Species: Salvia bowleyana
Database: MapMan bin assignment (PLAZA 5.0)
Identifier: 17.1.3.1.21
Parent bin: Protein biosynthesis > ribosome biogenesis > small ribosomal subunit (SSU) > SSU proteome

Genes assigned to this bin (6):
SalBow8G3459 SalBow2G2644 SalBow1G6236 SalBow2G1808 SalBow2G3391 SalBow8G5150
